Organism: Lolium perenne
Source: MapMan bin assignment (PLAZA 5.0)

Genes assigned to this bin (1):
- V3.Lp_chr4_0G28532

MapMan bin: RNA processing > messenger ribonucleoparticle (mRNP) export > TREX/THO mRNP trafficking complex > THO subcomplex > component THOC1/HPR1
Identifier: 16.10.1.1.1
Parent bin: RNA processing > messenger ribonucleoparticle (mRNP) export > TREX/THO mRNP trafficking complex > THO subcomplex
